LPS lipid A biosynthesis in Aurantimonas endophytica

Class: Bacterial outer membrane biogenesis. Proteins placed by automatic annotation (unreviewed entries).

Member: glucosamine-1-phosphate N-acetyltransferase (EC 2.3.1.157); UDP-N-acetylglucosamine diphosphorylase (EC 2.7.7.23). Genes: glmU (GGR03_000155, A0A7W6HA12)
  alpha-D-glucosamine 1-phosphate + acetyl-CoA = N-acetyl-alpha-D-glucosamine 1-phosphate + CoA + H(+) [RHEA:13725]
  N-acetyl-alpha-D-glucosamine 1-phosphate + UTP + H(+) = UDP-N-acetyl-alpha-D-glucosamine + diphosphate [RHEA:13509]
Member: UDP-3-O-(3-hydroxymyristoyl)glucosamine N-acyltransferase (EC 2.3.1.191). Genes: lpxD (GGR03_000525, A0A7W6HAC9)
  a UDP-3-O-[(3R)-3-hydroxyacyl]-alpha-D-glucosamine + a (3R)-hydroxyacyl-[ACP] = a UDP-2-N,3-O-bis[(3R)-3-hydroxyacyl]-alpha-D-glucosamine + holo-[ACP] + H(+) [RHEA:53836]
